DTTP biosynthesis in Mycolicibacterium iranicum

Class: Pyrimidine metabolism. Proteins placed by automatic annotation (unreviewed entries).

Member: thymidylate synthase (EC 2.1.1.45). Genes: thyA (FHR72_001612, A0A839Q5I5)
  dUMP + (6R)-5,10-methylene-5,6,7,8-tetrahydrofolate = 7,8-dihydrofolate + dTMP [RHEA:12104]
Member: thymidylate synthase (FAD) (EC 2.1.1.148). Genes: thyX (FHR72_001617, A0A839Q2P8)
  dUMP + (6R)-5,10-methylene-5,6,7,8-tetrahydrofolate + NADPH + H(+) = dTMP + (6S)-5,6,7,8-tetrahydrofolate + NADP(+) [RHEA:29043]
